Fatty Acid Metabolism in Snodgrassella alvi wkB2
Subsystem of EMBL GEMs Snodgrassella alvi wkB2, a genome-scale metabolic model of Snodgrassella alvi wkB2. It holds 5 reactions.
The model file names no subsystems; reactions are grouped by the subsystem or pathway that their identifiers have in BiGG, VMH, KEGG or MetaCyc, so a group may be only a fragment of its pathway.

1. FAO10
   ATP + 9 Coenzyme A + 7 Flavin adenine dinucleotide oxidized + 8 H2O + 8 Nicotinamide adenine dinucleotide + Octadecenoate (n-C18:1) -> 9 Acetyl-CoA + AMP + 7 Flavin adenine dinucleotide reduced + 8 H+ + 8 Nicotinamide adenine dinucleotide - reduced + Diphosphate  (cytosol)

2. Fatty acid oxidation (n-C16:0)
   ATP + 8 Coenzyme A + 7 Flavin adenine dinucleotide oxidized + 7 H2O + Hexadecanoate (n-C16:0) + 7 Nicotinamide adenine dinucleotide -> 8 Acetyl-CoA + AMP + 7 Flavin adenine dinucleotide reduced + 7 H+ + 7 Nicotinamide adenine dinucleotide - reduced + Diphosphate  (cytosol)

3. PLCD
   H2O + Phosphatidyl 1D myo inositol -> 1,2-Diacyl-sn-glycerol (dihexadecanoyl, n-C16:0) + H+ + 1D-myo-Inositol 1-phosphate  (cytosol)

4. PLIPA1E180, EC 3.1.1.32
   H2O + Phosphatidylethanolamine (dioctadecanoyl, n-C18:0) -> 2-Acyl-sn-glycero-3-phosphoethanolamine (n-C18:0) + H+ + Octadecanoate (n-C18:0)  (cytosol)

5. Fatty acid oxidation (octadecanoate)
   ATP + 9 Coenzyme A + 8 Flavin adenine dinucleotide oxidized + 8 H2O + 8 Nicotinamide adenine dinucleotide + Octadecanoate (n-C18:0) -> 9 Acetyl-CoA + AMP + 8 Flavin adenine dinucleotide reduced + 8 H+ + 8 Nicotinamide adenine dinucleotide - reduced + Diphosphate  (cytosol)